A KEGG organism pathway
Organism: Candidatus Annandia adelgestsuga (Prokaryotes > Bacteria > Enterobacteria > Annandia)
Derived from the reference map by orthology, which does not show that the pathway is active here.
Only part of this genome's gene assignments is listed here.

## Reactions
  Glycine => L-Serine. 5,10-Methylenetetrahydrofolate + Glycine + H2O <=> Tetrahydrofolate + L-Serine (R00945, EC 2.1.2.1). Catalysed by glycine hydroxymethyltransferase: glyA (C3B56_00246).
  Glycine => Ammonia. Glycine + Tetrahydrofolate + NAD+ <=> 5,10-Methylenetetrahydrofolate + Ammonia + CO2 + NADH + H+ (R01221, EC 1.4.1.27). Catalysed by dihydrolipoyl dehydrogenase: lpdA (C3B56_00053).

This pathway is Glyoxylate and dicarboxylate metabolism - Candidatus Annandia adelgestsuga.
KEGG pathway aade00630
Class: Metabolism > Carbohydrate metabolism
